# Glycerolipid metabolism - Astyanax mexicanus (Mexican tetra)
KEGG pathway amex00561
Organism: Astyanax mexicanus (Mexican tetra) (Eukaryotes > Animals > Fishes > Characiformes)
Derived from the reference map by orthology, which does not show that the pathway is active here.
Class: Metabolism > Lipid metabolism

## Triacylglycerol biosynthesis (module M00089, complete in this genome)
Step 1: sn-Glycerol 3-phosphate => 1-Acyl-sn-glycerol 3-phosphate. sn-Glycerol 3-phosphate + Acyl-CoA <=> 1-Acyl-sn-glycerol 3-phosphate + CoA (R00851, EC 2.3.1.15). Catalysed by glycerol-3-phosphate O-acyltransferase 1/2: gpam (103045000); glycerol-3-phosphate O-acyltransferase 3/4: agpat9l (103045911), gpat4 (103029209), gpat3 (103026777), gpat4 (103029034).
Step 2: 1-Acyl-sn-glycerol 3-phosphate => Phosphatidate. Phosphatidate + CoA <=> 1-Acyl-sn-glycerol 3-phosphate + Acyl-CoA (R02241, EC 2.3.1.51). Catalysed by lysophosphatidate acyltransferase: agpat2 (111193896); lysocardiolipin and lysophospholipid acyltransferase: lclat1 (103046270); lysophospholipid acyltransferase 1/2: mboat2b (103039741), mboat1 (103037745), mboat2a (103046785); lysophosphatidic acid acyltransferase / lysophosphatidylinositol acyltransferase: agpat4 (103047092), agpat3 (103047807); lysophosphatidiate acyltransferase: agpat5 (103034858).
Step 3: Phosphatidate => 1,2-Diacyl-sn-glycerol. Phosphatidate + H2O <=> 1,2-Diacyl-sn-glycerol + Orthophosphate (R02239, EC 3.1.3.4). Catalysed by phospholipid phosphatase: 103047026, plpp2a (103033776), plpp2b (103028797), plpp1b (103035969), plpp1a (103023073), plpp3 (103028939); phosphatidate phosphatase LPIN: lpin2 (103044570), lpin1a (103029457), lpin1b (103043587), zgc:123305 (103045975), lpin2 (103030941); diacylglycerol diphosphate phosphatase / phosphatidate phosphatase: ddhd2 (103023096), plpp4 (103024409).
Step 4: 1,2-Diacyl-sn-glycerol => Triacylglycerol. Triacylglycerol + CoA <=> 1,2-Diacyl-sn-glycerol + Acyl-CoA (R02251, EC 2.3.1.20). Catalysed by diacylglycerol O-acyltransferase 1: dgat1a (103039575), dgat1b (103031398); diacylglycerol O-acyltransferase 2: 103047166, mogat3b (111194470), dgat2 (103043884).

## Acylglycerol degradation (module M00098, complete in this genome)
Step 1: Triacylglycerol => 1,2-Diacyl-sn-glycerol. Triacylglycerol + H2O <=> 1,2-Diacyl-sn-glycerol + Fatty acid (R02250, EC 3.1.1.3). Catalysed by bile salt-stimulated lipase: cel.2 (103023086), 103038270; patatin-like phospholipase domain-containing protein 3: pnpla3 (103023312); pancreatic triacylglycerol lipase: 103027168; patatin-like phospholipase domain-containing protein 2: pnpla2 (103029861), 103023613; hepatic triacylglycerol lipase: lipca (103046169), lipcb (103027474); endothelial lipase: lipg (103041042).
Step 2: 1,2-Diacyl-sn-glycerol => 1-Acylglycerol. 1,2-Diacyl-sn-glycerol + H2O <=> 1-Acylglycerol + Fatty acid (R02687, EC 3.1.1.3). Catalysed by bile salt-stimulated lipase: cel.2, 103038270; patatin-like phospholipase domain-containing protein 3: pnpla3; pancreatic triacylglycerol lipase: 103027168; patatin-like phospholipase domain-containing protein 2: pnpla2, 103023613; hepatic triacylglycerol lipase: lipca, lipcb; endothelial lipase: lipg.
Step 3: 1-Acylglycerol => Glycerol. 1-Acylglycerol + H2O <=> Glycerol + Fatty acid (R01351, EC 3.1.1.23). Catalysed by acylglycerol lipase: mgll (103026761); abhydrolase domain-containing protein 16A: abhd16a (103023921).

## Further reactions
  Glycerol => sn-Glycerol 3-phosphate. ATP + Glycerol <=> ADP + sn-Glycerol 3-phosphate (R00847, EC 2.7.1.30). Catalysed by glycerol kinase: 103044907, gk (103032412).
  1-Acylglycerol => 1-Acyl-sn-glycerol 3-phosphate. ATP + 1-Acylglycerol <=> ADP + 1-Acyl-sn-glycerol 3-phosphate (R02757, EC 2.7.1.94). Catalysed by acylglycerol kinase: agk (103035268).
  1-Acylglycerol => 1,2-Diacyl-sn-glycerol. Acyl-CoA + 1-Acylglycerol <=> CoA + 1,2-Diacyl-sn-glycerol (R03755, EC 2.3.1.22). Catalysed by 2-acylglycerol O-acyltransferase 2: mogat2 (103044205), mogat3a (103035469).
  1,2-Diacyl-sn-glycerol => Phosphatidate. ATP + 1,2-Diacyl-sn-glycerol <=> ADP + Phosphatidate (R02240, EC 2.7.1.107). Catalysed by diacylglycerol kinase (ATP): dgkzb (103036104), dgkq (103022545), dgkg (103046181), si:dkey-172j4.3 (103028971), dgke (103043658), dgkza (103029794), dgki (103043628), dgkaa (103035673), dgkd (103047536), dgkab (103047572), dgkh (103025490).
  Triacylglycerol => Fatty acid + 1,2-Diacyl-sn-glycerol. Glycerol + Fatty acid <=> Triacylglycerol (R01350, EC 3.1.1.34). Catalysed by lipoprotein lipase: lplb (103021581), lpl2a (103042854), lpla (103043174).
  1-Acylglycerol => 1,2-Diacyl-sn-glycerol. 2,3-Dehydroacyl-CoA + 1-Acylglycerol <=> CoA + 1,2-Diacyl-sn-glycerol (R03756, EC 2.3.1.22). Catalysed by 2-acylglycerol O-acyltransferase 2: mogat2, mogat3a.
  Glycerone => Glycerone phosphate. ATP + Glycerone <=> ADP + Glycerone phosphate (R01011, EC 2.7.1.29). Catalysed by triose/dihydroxyacetone kinase / FAD-AMP lyase (cyclizing): tkfc (103037716).
  Glycerol <=> D-Glyceraldehyde. Glycerol + NAD+ <=> D-Glyceraldehyde + NADH + H+ (R01036, EC 1.1.1.21). Catalysed by aldehyde reductase: akr1b1.2 (103035339).
  D-Glyceraldehyde <=> D-Glycerate. D-Glyceraldehyde + NAD+ + H2O <=> D-Glycerate + NADH + H+ (R01752, EC 1.2.1.3). Catalysed by aldehyde dehydrogenase (NAD+): aldh3a2a (103026903), aldh3a1 (103027191), aldh3a2b (103043579), aldh16a1 (103029711), 103036383; aldehyde dehydrogenase family 9 member A1: aldh9a1b (103023076); aldehyde dehydrogenase family 7 member A1: aldh7a1 (103034062).
  D-Glycerate => 2-Phospho-D-glycerate. D-Glycerate + ATP <=> 2-Phospho-D-glycerate + ADP (R08572, EC 2.7.1.165). Catalysed by glycerate 2-kinase: glyctk (103036018).
  Glycerol <=> D-Glyceraldehyde. Glycerol + NADP+ <=> D-Glyceraldehyde + NADPH + H+ (R01041, EC 1.1.1.2, 1.1.1.21). Catalysed by alcohol dehydrogenase (NADP+): akr1a1b (103028964); aldehyde reductase: akr1b1.2.

## Compounds on the reference map, across all species
UDP-glucose; Acyl-CoA; sn-Glycerol 3-phosphate; D-Glucose 1-phosphate; Glycerone phosphate; Glycerol; Fatty acid; Acyl-[acyl-carrier protein]; Glycerone; 3-Phospho-D-glycerate; D-Glycerate; Phosphatidate; Triacylglycerol; D-Glyceraldehyde; 2-Phospho-D-glycerate; 1,2-Diacyl-sn-glycerol; 1-Acyl-sn-glycerol 3-phosphate; 3-Hydroxypropanal; 1-Acylglycerol; Acyl phosphate; Propane-1,3-diol; 1,2-Diacyl-3-beta-D-galactosyl-sn-glycerol; 3-D-Glucosyl-1,2-diacylglycerol; 2-Acyl-3-O-(beta-D-galactosyl)-sn-glycerol; 1,2-Diacyl-3-[3-(alpha-D-N-acetylneuraminyl)-beta-D-galactosyl]-sn-glycerol; 3-beta-D-Galactosyl-sn-glycerol; Digalactosyl-diacylglycerol; Acyl1-monogalactosyl-diacylglycerol; Diglucosyldiacylglycerol; Glycerophosphoglycoglycerolipid; Lipoteichoic acid; 1,2-Diacyl-3-alpha-D-glucosyl-sn-glycerol; alpha-Kojibiosyldiacylglycerol; UDP-6-sulfoquinovose; Sulfoquinovosyldiacylglycerol; Glycerophosphoglycoglycerolipid; Lipoteichoic acid; 1,2-Diacyl-3-O-[beta-D-galactosyl-(1->6)-beta-D-galactosyl]-sn-glycerol

## Modules complete in this genome
  Acylglycerol degradation (M00098)
  Triacylglycerol biosynthesis (M00089)

## Related pathways
  Glycolysis / Gluconeogenesis; Fatty acid degradation; Glycerophospholipid metabolism
